A KEGG organism pathway
Organism: Chrysemys picta (western painted turtle) (Eukaryotes > Animals > Reptiles > Testudines)
Derived from the reference map by orthology, which does not show that the pathway is active here.

[Reaction sequence 1]
Step 1: L-Glutamate => 4-Aminobutanoate. L-Glutamate <=> 4-Aminobutanoate + CO2 (R00261, EC 4.1.1.15). Catalysed by glutamate decarboxylase: GAD2 (101949860), 101935566, GAD1 (101932130).
Step 2: 4-Aminobutanoate <=> Succinate semialdehyde. 4-Aminobutanoate + 2-Oxoglutarate <=> Succinate semialdehyde + L-Glutamate (R01648, EC 2.6.1.19). Catalysed by 4-aminobutyrate aminotransferase / (S)-3-amino-2-methylpropionate transaminase: ABAT (101935922).
Step 3: Succinate semialdehyde => Succinate. Succinate semialdehyde + NAD+ + H2O <=> Succinate + NADH + H+ (R00713, EC 1.2.1.24). Catalysed by succinate-semialdehyde dehydrogenase: ALDH5A1 (101945488).

[Reaction sequence 2 (genes listed for only part of it)]
Step 1: Acetyl-CoA <=> Acetoacetyl-CoA. 2 Acetyl-CoA <=> CoA + Acetoacetyl-CoA (R00238, EC 2.3.1.9). Catalysed by acetyl-CoA C-acetyltransferase: ACAT1 (101940997), ACAT2 (101943329).
Step 2: Acetoacetyl-CoA + Acetyl-CoA => (S)-3-Hydroxy-3-methylglutaryl-CoA. (S)-3-Hydroxy-3-methylglutaryl-CoA + CoA <=> Acetyl-CoA + H2O + Acetoacetyl-CoA (R01978, EC 2.3.3.10). Catalysed by hydroxymethylglutaryl-CoA synthase: HMGCS2 (101942883), HMGCS1 (101930770).
Step 3: (S)-3-Hydroxy-3-methylglutaryl-CoA => Acetoacetate + Acetyl-CoA. (S)-3-Hydroxy-3-methylglutaryl-CoA <=> Acetyl-CoA + Acetoacetate (R01360, EC 4.1.3.4). Catalysed by hydroxymethylglutaryl-CoA lyase: HMGCL (101939287), HMGCLL1 (101931589).
Step 4: Acetoacetate <=> (R)-3-Hydroxybutanoate. (R)-3-Hydroxybutanoate + NAD+ <=> Acetoacetate + NADH + H+ (R01361, EC 1.1.1.30). Catalysed by 3-hydroxybutyrate dehydrogenase: 101947299.
Step 5: From the product of step 3: Acetoacetate => Acetone. Reaction R01366. No gene is listed for this step.

[Further reactions]
Acetoacetate <=> Acetoacetyl-CoA. Succinyl-CoA + Acetoacetate <=> Succinate + Acetoacetyl-CoA (R00410, EC 2.8.3.5). Catalysed by 3-oxoacid CoA-transferase: OXCT1 (101945142).
Acetoacetate => Acetoacetyl-CoA. ATP + Acetoacetate + CoA <=> AMP + Diphosphate + Acetoacetyl-CoA (R01357, EC 6.2.1.16). Catalysed by acetoacetyl-CoA synthetase: AACS (101935663).
Butanoyl-CoA => Crotonoyl-CoA. Butanoyl-CoA + FAD <=> FADH2 + Crotonoyl-CoA (R01175, EC 1.3.8.1). Catalysed by butyryl-CoA dehydrogenase: ACADS (101934662).
Butanoic acid => Butanoyl-CoA. ATP + Butanoic acid + CoA <=> AMP + Diphosphate + Butanoyl-CoA (R01176, EC 6.2.1.2). Catalysed by medium-chain acyl-CoA synthetase: 101940230, 101939958, 101939672, ACSM3 (101938767).
Crotonoyl-CoA <=> (S)-3-Hydroxybutanoyl-CoA. (S)-3-Hydroxybutanoyl-CoA <=> Crotonoyl-CoA + H2O (R03026, EC 4.2.1.17). Catalysed by enoyl-CoA hydratase: ECHS1 (101934752); enoyl-CoA hydratase / 3-hydroxyacyl-CoA dehydrogenase / 3,2-trans-enoyl-CoA isomerase: EHHADH (101941626); enoyl-CoA hydratase / long-chain 3-hydroxyacyl-CoA dehydrogenase: HADHA (101942783).
(S)-3-Hydroxybutanoyl-CoA <=> Acetoacetyl-CoA. (S)-3-Hydroxybutanoyl-CoA + NAD+ <=> Acetoacetyl-CoA + NADH + H+ (R01975, EC 1.1.1.35). Catalysed by 3-hydroxyacyl-CoA dehydrogenase: HADH (101953292); enoyl-CoA hydratase / 3-hydroxyacyl-CoA dehydrogenase / 3,2-trans-enoyl-CoA isomerase: EHHADH.
2-Oxoglutarate => 2-Hydroxyglutarate. 2-Hydroxyglutarate + FAD <=> 2-Oxoglutarate + FADH2 (R03534, EC 1.1.99.2). Catalysed by 2-hydroxyglutarate dehydrogenase: L2HGDH (101935892).

[Compounds on the reference map, across all species]
Pyruvate; Acetyl-CoA; L-Glutamate; 2-Oxoglutarate; Succinate; Succinyl-CoA; Fumarate; Methanol; Butanoyl-CoA; Acetoacetate; Acetone; Succinate semialdehyde; Butanoic acid; Acetoacetyl-CoA; 4-Aminobutanoate; (S)-3-Hydroxy-3-methylglutaryl-CoA; (R)-Malate; Diacetyl; (R)-Acetoin; Crotonoyl-CoA; 4-Hydroxybutanoic acid; (R)-3-Hydroxybutanoate; (S)-3-Hydroxybutanoyl-CoA; Maleic acid; Butanal; (S)-Acetoin; Propan-2-ol; Vinylacetyl-CoA; Glutaconyl-1-CoA; Butanoylphosphate; 2-Hydroxyglutarate; (R,R)-Butane-2,3-diol; (S,S)-Butane-2,3-diol; 2-Hydroxyglutaryl-CoA; (R)-3-Hydroxybutanoyl-CoA; (R)-3-((R)-3-Hydroxybutanoyloxy)butanoate; (S)-2-Acetolactate; 1-Butanol; Poly-beta-hydroxybutyrate; 3-Butynoate; 3-Butyn-1-al; 3-Butyn-1-ol; 4-Hydroxybutyryl-CoA; Methyl acetate; meso-2,3-Butanediol; Propane; Butane

This pathway is Butanoate metabolism - Chrysemys picta (western painted turtle).
KEGG pathway cpic00650
Class: Metabolism > Carbohydrate metabolism

[Modules complete in this genome]
GABA (gamma-Aminobutyrate) shunt (M00027)

[Related pathways]
Glycolysis / Gluconeogenesis; Citrate cycle (TCA cycle); Alanine, aspartate and glutamate metabolism; Arginine and proline metabolism; Pyruvate metabolism; Vitamin B6 metabolism
